Organism: Caldicellulosiruptor hydrothermalis 108. Proteins placed by automatic annotation (unreviewed entries).

Sub-pathway: L-glutamate 5-semialdehyde from L-glutamate
Step 1 of 2: glutamate 5-kinase (EC 2.7.2.11). Genes: proB (Calhy_1108, E4Q8I5)
  L-glutamate + ATP = L-glutamyl 5-phosphate + ADP [RHEA:14877]
Step 2 of 2: glutamate-5-semialdehyde dehydrogenase (EC 1.2.1.41). Genes: proA (Calhy_1109, E4Q8I6)
  L-glutamate 5-semialdehyde + phosphate + NADP(+) = L-glutamyl 5-phosphate + NADPH + H(+) [RHEA:19541]

Sub-pathway: L-proline from L-glutamate 5-semialdehyde
Step 1 of 1: pyrroline-5-carboxylate reductase (EC 1.5.1.2). Genes: proC (Calhy_1387, E4QAS6)
  L-proline + NAD(+) = (S)-1-pyrroline-5-carboxylate + NADH + 2 H(+) [RHEA:14105]
  L-proline + NADP(+) = (S)-1-pyrroline-5-carboxylate + NADPH + 2 H(+) [RHEA:14109]

Pathway: L-proline biosynthesis (amino-acid biosynthesis) in Caldicellulosiruptor hydrothermalis 108.
